Organism: Cucumis sativus L.
Source: MapMan bin assignment (PLAZA 5.0)

Genes assigned to this bin (10):
CsaV3_6G014110 CsaV3_2G028380 CsaV3_6G042580 CsaV3_7G003380 CsaV3_5G036150 CsaV3_2G034210 CsaV3_3G023580 CsaV3_6G042540 CsaV3_2G016960 CsaV3_3G012700

MapMan bin: Protein modification > phosphorylation > TKL protein kinase superfamily > protein kinase (LysM)
Identifier: 18.4.1.21
Parent bin: Protein modification > phosphorylation > TKL protein kinase superfamily
